Organism: Malus domestica
Source: MapMan bin assignment (PLAZA 5.0)

Genes assigned to this bin (2):
- MD02G1262100
- MD07G1058300

MapMan bin: Protein modification > phosphorylation > protein kinase (VPS15)
Identifier: 18.4.18
Parent bin: Protein modification > phosphorylation
